One subsystem of Path2Models BMID000000142066, a genome-scale metabolic model of Naumovozyma dairenensis (strain ATCC 10597 / BCRC 20456 / CBS 421 / NBRC 0211 / NRRL Y-12639): 15 reactions and 14 genes.
The model assigns no subsystems; reactions are grouped by the KEGG pathway of their KEGG reaction, so a group may be only a fragment of its pathway. Arrows are two-way because the pipeline did not curate directions.

1. Acetyl-CoA:acetyl-CoA C-acetyltransferase, EC 2.3.1.16, 2.3.1.9
   CoA + acetoacetyl-CoA(4-) <=> 2 acetyl-CoA(4-)  (intracellular)
   Genes: ERG10 [NDAI_0E03200]

2. N6-(L-1,3-Dicarboxypropyl)-L-lysine:NADP+ oxidoreductase, EC 1.5.1.10, 1.5.1.9
   H2O + L-saccharopine + NADP(+) <=> H(+) + allysine zwitterion + NADPH + L-glutamate  (intracellular)
   Genes: LYS9 [NDAI_0K02690]

3. L-2-Aminoadipate-6-semialdehyde:NAD+ 6-oxidoreductase, EC 1.2.1.-, 1.2.1.31
   H2O + allysine zwitterion + NAD(+) <=> 2 H(+) + NADH(2-) + L-2-aminoadipate  (intracellular)
   Genes: LYS2 [NDAI_0A07970]

4. L-2-aminoadipate:2-oxoglutarate aminotransferase, EC 2.6.1.39
   2-oxoglutarate + L-2-aminoadipate <=> 2-oxoadipate(2-) + L-glutamate  (intracellular)
   Genes: ARO8 [NDAI_0I02830]

5. 2-Oxoadipate:lipoamde 2-oxidoreductase(decarboxylating and acceptor-succinylating), EC 1.2.4.2
   2 H(+) + 2-oxoadipate(2-) + Enzyme N6-(lipoyl)lysine <=> CO(2) + [Dihydrolipoyllysine-residue succinyltransferase] S-glutaryldihydrolipoyllysine  (intracellular)
   Genes: KGD1 [NDAI_0B03810]

6. Glutaryl-CoA:dihydrolipoamide S-succinyltransferase, EC 2.3.1.61
   dihydrolipoylprotein + glutaryl-CoA(5-) <=> CoA + [Dihydrolipoyllysine-residue succinyltransferase] S-glutaryldihydrolipoyllysine  (intracellular)
   Genes: KGD2 [NDAI_0J00970]

7. N6-(L-1,3-Dicarboxypropyl)-L-lysine:NAD+ oxidoreductase, EC 1.5.1.9
   H2O + L-saccharopine + NAD(+) <=> H(+) + NADH(2-) + allysine zwitterion + L-glutamate  (intracellular)
   Genes: LYS9 [NDAI_0K02690]

8. L-2-Aminoadipate-6-semialdehyde:NADP+ 6-oxidoreductase, EC 1.2.1.31
   H2O + allysine zwitterion + NADP(+) <=> 2 H(+) + L-2-aminoadipate + NADPH  (intracellular)
   Genes: LYS2 [NDAI_0A07970]

9. N6-(L-1,3-Dicarboxypropyl)-L-lysine:NAD+ oxidoreductase (L-lysine-forming), EC 1.5.1.7
   H2O + L-saccharopine + NAD(+) <=> H(+) + NADH(2-) + 2-oxoglutarate + L-lysinium(1+)  (intracellular)
   Genes: RIB2 [NDAI_0G02840]

10. N6-(L-1,3-Dicarboxypropyl)-L-lysine:NADP+ oxidoreductase (L-lysine-forming), EC 1.5.1.7, 1.5.1.8
   H2O + L-saccharopine + NADP(+) <=> H(+) + 2-oxoglutarate + NADPH + L-lysinium(1+)  (intracellular)
   Genes: RIB2 [NDAI_0G02840]

11. 4-Trimethylammoniobutanal:NAD+ 1-oxidoreductase, EC 1.2.1.3, 1.2.1.47
   H2O + NAD(+) + 4-trimethylammoniobutanal <=> 2 H(+) + NADH(2-) + 4-(trimethylammonio)butanoate  (intracellular)
   Genes: ALD4 [NDAI_0A08890] or ALD6 [NDAI_0E02900] or ALD5 [NDAI_0E04930]

12. Butanoyl-CoA:(acceptor) 2,3-oxidoreductase, EC 1.3.1.44, 1.3.8.1, 1.3.99.2
   H(+) + NADH(2-) + crotonoyl-CoA(4-) <=> butanoyl-CoA + NAD(+)  (intracellular)
   Genes: POX1 [NDAI_0I02880]

13. S-adenosyl-L-methionine:cytochrome-c-L-lysine N6-methyltransferase, EC 2.1.1.43, 2.1.1.59, 2.1.1.60
   S-adenosyl-L-homocysteine + Protein N6,N6,N6-trimethyl-L-lysine <=> S-adenosyl-L-methionine + protein N6,N6-dimethyl-L-lysine  (intracellular)
   Genes: SET2 [NDAI_0B00260] or SET1 [NDAI_0B04360] or DOT1 [NDAI_0H01750]

14. S-adenosyl-L-methionine:cytochrome-c-L-lysine N6-methyltransferase, EC 2.1.1.43, 2.1.1.59, 2.1.1.60
   S-adenosyl-L-homocysteine + protein N6,N6-dimethyl-L-lysine <=> S-adenosyl-L-methionine + Protein N6-methyl-L-lysine  (intracellular)
   Genes: SET2 [NDAI_0B00260] or SET1 [NDAI_0B04360] or DOT1 [NDAI_0H01750]

15. R03875, EC 2.1.1.43, 2.1.1.59, 2.1.1.60
   H(+) + S-adenosyl-L-homocysteine + Protein N6-methyl-L-lysine <=> S-adenosyl-L-methionine + Protein lysine  (intracellular)
   Genes: SET2 [NDAI_0B00260] or SET1 [NDAI_0B04360] or DOT1 [NDAI_0H01750]

Genes: ERG10, RIB2, LYS9, ARO8, SET2, SET1, DOT1, LYS2, KGD1, ALD4, ALD6, ALD5, KGD2, POX1

Subsystem: Lysine degradation